# RNA biosynthesis > transcriptional regulation > transcriptional repression > transcriptional repressor (AITR)

Organism: Zea mays
Source: MapMan bin assignment (MapMan store resource 537)

Genes assigned to this bin (5):
LOC100277012 LOC100278263 LOC100279098 LOC100384611 Zm00001d023799

Identifier: 15.5.51.8
Parent bin: RNA biosynthesis > transcriptional regulation > transcriptional repression
